AGORA2 Helicobacter trogontum 50960 7: NAD metabolism
Organism: Helicobacter trogontum 50960 7
9 reactions and 5 genes.
Reactions are grouped by the subsystem they have in other AGORA2 strains.

reaction | equation | compartment | EC | gene rule | PMID
NAD Kinase | ATP + Nicotinamide adenine dinucleotide -> ADP + proton + Nicotinamide adenine dinucleotide phosphate | cytoplasm | 2.7.1.23 | C6H30_RS02845 | -
NAD kinase (dTTP) | dTTP + Nicotinamide adenine dinucleotide -> dTDP + proton + Nicotinamide adenine dinucleotide phosphate | cytoplasm | 2.7.1.23 | C6H30_RS02845 | -
Purine-Nucleoside Phosphorylase | hydrogenphosphate + N-Ribosylnicotinamide <-> proton + Nicotinamide + alpha-D-Ribose 1-phosphate | cytoplasm | 2.4.2.-, 2.4.2.1 | C6H30_RS02910 | -
Nicotinamide Ribotide (NMN) Synthetase | proton + Nicotinamide + 5-Phospho-alpha-D-ribose 1-diphosphate -> NMN + Diphosphate | cytoplasm | 2.4.2.12 | C6H30_RS01040 | -
nucleotide phosphatase | proton + Nicotinate + alpha-D-Ribose 1-phosphate <-> Nicotinate D-ribonucleoside + hydrogenphosphate | cytoplasm | 2.4.2.1 | C6H30_RS02910 | -
NAD synthase (nh3) | ATP + Deamino-NAD+ + Ammonium -> AMP + proton + Nicotinamide adenine dinucleotide + Diphosphate | cytoplasm | 6.3.1.5, 6.3.5.1 | C6H30_RS00265 | -
NAPRTase | proton + Nicotinate + 5-Phospho-alpha-D-ribose 1-diphosphate -> Nicotinate D-ribonucleotide + Diphosphate | cytoplasm | 2.4.2.11 | - | -
Nicotinate-Nucleotide Adenylyltransferase | ATP + proton + Nicotinate D-ribonucleotide -> Deamino-NAD+ + Diphosphate | cytoplasm | 2.7.7.1, 2.7.7.18 | C6H30_RS10900 | -
Nicotinate-nucleotide dimethylbenzimidazole phosphoribosyltransferase | 5,6-Dimethylbenzimidazole + Nicotinate D-ribonucleotide -> N1-(5-Phospho-alpha-D-ribosyl)-5,6-dimethylbenzimidazole + proton + Nicotinate | cytoplasm | 2.4.2.21 | - | -